Pseudomonas gorinensis NT2

Carbohydrate-active enzymes of this genome, by CAZy family (locus or protein name [GenBank protein]).
Taxonomy ID: 3240790
Lineage: cellular organisms; Bacteria; Pseudomonadati; Pseudomonadota; Gammaproteobacteria; Pseudomonadales; Pseudomonadaceae; Pseudomonas
Glycoside Hydrolases (GH) in 45 proteins; GlycosylTransferases (GT) in 48 proteins; Polysaccharide Lyases (PL) in 3 proteins; Carbohydrate Esterases (CE) in 4 proteins; Auxiliary Activitys (AA) in 2 proteins; Carbohydrate-Binding Modules (CBM) in 10 proteins

GH3
  AB7933_22500 [XGZ86768.1]
  AB7933_08715 (BglX) [XGZ90289.1]
  AB7933_07355 (BglX) [XGZ90022.1]
  AB7933_09520 (NagZ) [XGZ90442.1]
GH8
  AB7933_03010 (BcsZ) [XGZ89214.1]
GH13
  AB7933_15660 [XGZ91581.1]
  AB7933_18690 (TreS) [XGZ86054.1]
  AB7933_27895 (TreC) [XGZ87776.1]
  AB7933_15665 (TreS) [XGZ91582.1]
  AB7933_18910 [XGZ86093.1]
GH13+CBM20
  AB7933_06065 [XGZ89776.1]
GH15
  AB7933_11915 [XGZ90882.1]
GH17
  AB7933_10645 [XGZ90656.1]
GH17+GT2
  AB7933_08060 [XGZ90161.1]
GH19
  AB7933_26305 [XGZ87479.1]
  AB7933_16310 [XGZ85613.1]
  AB7933_07725 [XGZ90094.1]
GH23
  AB7933_30965 [XGZ88351.1]
  AB7933_27875 (MltF) [XGZ87772.1]
  AB7933_09455 [XGZ90430.1]
  AB7933_10135 [XGZ90557.1]
  AB7933_24985 [XGZ87231.1]
GH23+CBM50+CBM50
  AB7933_15325 [XGZ91520.1]
GH33
  AB7933_28220 [XGZ87838.1]
GH39
  AB7933_11860 [XGZ90873.1]
GH50
  AB7933_08390 [XGZ90225.1]
GH68
  AB7933_13405 [XGZ91162.1]
GH73
  AB7933_24240 (FlgJ) [XGZ87089.1]
GH77
  AB7933_18905 (MalQ) [XGZ86092.1]
GH102
  AB7933_31270 [XGZ88409.1]
GH103
  AB7933_29690 (MltB) [XGZ88110.1]
  AB7933_29655 [XGZ88104.1]
GH104
  AB7933_20815 (fragment) [XGZ86452.1]
  AB7933_20820 (fragment) [XGZ86453.1]
GH186
  AB7933_07830 [XGZ90115.1]
  AB7933_03450 [XGZ89297.1]
GHnc
  AB7933_11165 [XGZ90749.1]
  AB7933_15095 [XGZ91477.1]
  AB7933_27060 [XGZ87626.1]
  AB7933_26350 [XGZ87488.1]
  AB7933_02685 [XGZ89154.1]
GT2
  AB7933_06760 (Alg8) [XGZ89906.1]
  AB7933_11880 [XGZ90876.1]
  AB7933_14270 [XGZ91323.1]
  AB7933_02235 (PgaC) [XGZ89072.1]
  AB7933_17780 [XGZ85889.1]
  AB7933_03855 [XGZ89371.1]
  AB7933_13305 [XGZ91143.1]
  AB7933_16910 (ArnC) [XGZ85729.1]
  AB7933_04070 [XGZ89413.1]
  AB7933_14315 [XGZ91331.1]
  AB7933_07340 [XGZ90019.1]
  AB7933_03000 (BcsA) [XGZ89212.1]
  AB7933_09975 [XGZ90525.1]
GT4
  AB7933_11855 [XGZ90872.1]
  AB7933_14330 [XGZ91334.1]
  AB7933_09985 [XGZ90527.1]
  AB7933_04015 [XGZ89402.1]
  AB7933_14265 [XGZ91322.1]
  AB7933_28460 [XGZ87883.1]
  AB7933_04065 [XGZ89412.1]
  AB7933_11865 [XGZ90874.1]
  AB7933_11850 [XGZ90871.1]
  AB7933_14305 [XGZ91329.1]
  AB7933_27385 [XGZ87682.1]
GT4+GT2
  AB7933_17765 [XGZ85886.1]
GT5
  AB7933_18895 (GlgA) [XGZ86090.1]
GT9
  AB7933_04005 (WaaF) [XGZ89400.1]
  AB7933_04010 (WaaC) [XGZ89401.1]
GT11
  AB7933_09955 [XGZ90523.1]
GT19
  AB7933_08175 (LpxB) [XGZ90183.1]
GT28
  AB7933_06555 (MurG) [XGZ89866.1]
GT30
  AB7933_04120 (WaaA) [XGZ89423.1]
GT35
  AB7933_03350 [XGZ89280.1]
GT51
  AB7933_28740 (MrcB) [XGZ87928.1]
  AB7933_00800 (PbpC) [XGZ88804.1]
  AB7933_04815 (PbpC) [XGZ91701.1]
  AB7933_31610 (MtgA) [XGZ88474.1]
  AB7933_03655 [XGZ91698.1]
GT83
  AB7933_16895 (ArnT) [XGZ85726.1]
  AB7933_22330 (ArnT) [XGZ86737.1]
GT104
  AB7933_10255 (EarP) [XGZ90581.1]
GT119
  AB7933_29695 (RodA) [XGZ91864.1]
  AB7933_06550 (FtsW) [XGZ89865.1]
GT121
  AB7933_04075 [XGZ89414.1]
GTnc
  AB7933_17775 [XGZ85888.1]
  AB7933_15590 [XGZ91567.1]
PL1
  AB7933_13400 (fragment) [XGZ91161.1]
PL5
  AB7933_06730 [XGZ89900.1]
PL7
  AB7933_31200 [XGZ88395.1]
CE4
  AB7933_23795 (PuuE) [XGZ87004.1]
CE4+GH153
  AB7933_02230 (PgaB) [XGZ89071.1]
CE9
  AB7933_27845 (NagA) [XGZ87767.1]
CE11
  AB7933_06585 (LpxC) [XGZ89872.1]
AA10+CBM73
  AB7933_30955 [XGZ88349.1]
  AB7933_03710 (GbpA) [XGZ89343.1]
CBM48+GH13
  AB7933_15670 (GlgB) [XGZ91583.1]
  AB7933_18920 (GlgX) [XGZ86095.1]
  AB7933_18900 (TreZ) [XGZ86091.1]
CBM50
  AB7933_04250 [XGZ89449.1]
  AB7933_08260 [XGZ90199.1]
  AB7933_02905 (LysM) [XGZ89195.1]